Organism: Methanococcoides burtonii DSM 6242, genome GCF_000013725.1 (Euryarchaeota); 2 of 11 orthologous groups of one pathway present.

- SsnA, Cytosine deaminase (COG0402; EC 3.5.4.1): MBUR_RS06080 (WP_011499251.1, 434 aa), MBUR_RS12200 (WP_048063423.1, 370 aa)
  cytosine + H2O + H(+) = uracil + NH4(+)
- DeoA, Thymidine phosphorylase (COG0213; EC 2.4.2.4): MBUR_RS01300 (WP_011498424.1, 506 aa)
  thymidine + phosphate = 2-deoxy-alpha-D-ribose 1-phosphate + thymine
Not found in this genome: Cdd (COG0295), Upp (COG0035), PyrR (COG2065), Udk (COG0572), NrdB (COG0208), NrdA (COG0209), Tdk (COG1435), Udp (COG2820), URH1 (COG1957)

Pathway or system: Pyrimidine salvage.
